Organism: Dokdonia sinensis. Proteins placed by automatic annotation (unreviewed entries).

Sub-pathway: lipid IV(A) from (3R)-3-hydroxytetradecanoyl-[acyl-carrier-protein] and UDP-N-acetyl-alpha-D-glucosamine
Step 2 of 6: UDP-3-O-acyl-N-acetylglucosamine deacetylase (EC 3.5.1.108); 3-hydroxyacyl-[acyl-carrier-protein] dehydratase (EC 4.2.1.59). Genes: fabZ (EAX61_11440, A0A3M0FXF7)
  a UDP-3-O-[(3R)-3-hydroxyacyl]-N-acetyl-alpha-D-glucosamine + H2O = a UDP-3-O-[(3R)-3-hydroxyacyl]-alpha-D-glucosamine + acetate [RHEA:67816]
  a (3R)-hydroxyacyl-[ACP] = a (2E)-enoyl-[ACP] + H2O [RHEA:13097]
Step 6 of 6: tetraacyldisaccharide 4'-kinase (EC 2.7.1.130). Genes: lpxK (EAX61_00520, A0A3M0GGV6)
  a lipid A disaccharide + ATP = a lipid IVA + ADP + H(+) [RHEA:67840]

Pathway: lipid IV(A) biosynthesis (glycolipid biosynthesis) in Dokdonia sinensis.
